# Caprolactam degradation - Novosphingobium pentaromativorans
KEGG pathway npn00930
Organism: Novosphingobium pentaromativorans (Prokaryotes > Bacteria > Alphaproteobacteria > Novosphingobium)
Derived from the reference map by orthology, which does not show that the pathway is active here.
Class: Metabolism > Xenobiotics biodegradation and metabolism

[Reactions]
Cyclohexanone => epsilon-Caprolactone. Cyclohexanone + Oxygen + NADPH + H+ <=> epsilon-Caprolactone + NADP+ + H2O (R02231, EC 1.14.13.22). Catalysed by cyclohexanone monooxygenase: JI59_17840.
epsilon-Caprolactone => 6-Hydroxyhexanoic acid. epsilon-Caprolactone + H2O <=> 6-Hydroxyhexanoic acid (R03751, EC 3.1.1.17). Catalysed by gluconolactonase: JI59_08660, JI59_17395.
Adipyl-CoA => 5-Carboxy-2-pentenoyl-CoA. Adipyl-CoA + FAD <=> 5-Carboxy-2-pentenoyl-CoA + FADH2 (R06943, EC 1.3.99.-). Catalysed by acyl-CoA dehydrogenase: JI59_08630, JI59_17605.
5-Carboxy-2-pentenoyl-CoA => (3S)-3-Hydroxyadipyl-CoA. 5-Carboxy-2-pentenoyl-CoA + H2O <=> (3S)-3-Hydroxyadipyl-CoA (R06942, EC 4.2.1.17). Catalysed by enoyl-CoA hydratase: JI59_18040.
